# Biosynthesis of various plant secondary metabolites - Bartonella heixiaziensis
KEGG pathway bhx00999
Organism: Bartonella heixiaziensis (Prokaryotes > Bacteria > Alphaproteobacteria > Bartonella)
Projected from a reference pathway through KEGG orthologs, so not all of it need apply to this organism.
Only part of this genome's gene assignments is listed here.
Class: Metabolism > Biosynthesis of other secondary metabolites

Reactions:
* L-Methionine => S-Adenosyl-L-methionine. Orthophosphate + Diphosphate + S-Adenosyl-L-methionine <=> ATP + L-Methionine + H2O (R00177, EC 2.5.1.6). Catalysed by S-adenosylmethionine synthetase: metK (ACRPOS_000540).
